Glyoxylate cycle in Cryoendolithus antarcticus

Class: Carbohydrate metabolism. Proteins placed by automatic annotation (unreviewed entries).

Sub-pathway: (S)-malate from isocitrate
Step 2 of 2: malate synthase (EC 2.3.3.9). Genes: B0A48_11715 (A0A1V8SSN5), B0A48_07689 (A0A1V8T779)
  glyoxylate + acetyl-CoA + H2O = (S)-malate + CoA + H(+) [RHEA:18181]
